A KEGG organism pathway
Organism: Edwardsiella hoshinae (Prokaryotes > Bacteria > Enterobacteria > Edwardsiella)
Projected from a reference pathway through KEGG orthologs, so not all of it need apply to this organism.
Only part of this genome's gene assignments is listed here.

## Reaction sequence 1
1) Phosphatidate => CDP-diacylglycerol. CTP + Phosphatidate <=> Diphosphate + CDP-diacylglycerol (R01799, EC 2.7.7.41). Catalysed by phosphatidate cytidylyltransferase: cdsA (A9798_12835).
2) CDP-diacylglycerol => Phosphatidylserine. CDP-diacylglycerol + L-Serine <=> CMP + Phosphatidylserine (R01800, EC 2.7.8.8). Catalysed by CDP-diacylglycerol---serine O-phosphatidyltransferase: pssA (A9798_13690).
3) Phosphatidylserine => Phosphatidylethanolamine. Phosphatidylserine <=> Phosphatidylethanolamine + CO2 (R02055, EC 4.1.1.65). Catalysed by phosphatidylserine decarboxylase: A9798_14980.

## Further reactions
* 1,2-Diacyl-sn-glycerol => Phosphatidate. ATP + 1,2-Diacyl-sn-glycerol <=> ADP + Phosphatidate (R02240, EC 2.7.1.107). Catalysed by diacylglycerol kinase (ATP): A9798_15700.
* Phosphatidylcholine => 1-Acyl-sn-glycero-3-phosphocholine. Phosphatidylcholine + H2O <=> 1-Acyl-sn-glycero-3-phosphocholine + Fatty acid (R01315, EC 3.1.1.4). Catalysed by phospholipase A1/A2: A9798_16170.
* Phosphatidylcholine => 2-Acyl-sn-glycero-3-phosphocholine. Phosphatidylcholine + H2O <=> 2-Acyl-sn-glycero-3-phosphocholine + Fatty acid (R01316, EC 3.1.1.32). Catalysed by phospholipase A1/A2: A9798_16170.
* sn-Glycero-3-phosphocholine => sn-Glycerol 3-phosphate + Choline. sn-Glycero-3-phosphocholine + H2O <=> Choline + sn-Glycerol 3-phosphate (R01030, EC 3.1.4.46). Catalysed by glycerophosphoryl diester phosphodiesterase: A9798_00860, A9798_01870.
* sn-Glycerol 3-phosphate <=> Glycerone phosphate. sn-Glycerol 3-phosphate + NAD+ <=> Glycerone phosphate + NADH + H+ (R00842, EC 1.1.1.94). Catalysed by glycerol-3-phosphate dehydrogenase (NAD(P)+): A9798_00200.
* 1-Acyl-sn-glycerol 3-phosphate => Phosphatidate. Phosphatidate + CoA <=> 1-Acyl-sn-glycerol 3-phosphate + Acyl-CoA (R02241, EC 2.3.1.51). Catalysed by 1-acyl-sn-glycerol-3-phosphate acyltransferase: A9798_15785.
* sn-Glycerol 3-phosphate <=> Glycerone phosphate. sn-Glycerol 3-phosphate + NADP+ <=> Glycerone phosphate + NADPH + H+ (R00844, EC 1.1.1.94). Catalysed by glycerol-3-phosphate dehydrogenase (NAD(P)+): A9798_00200.
* sn-Glycerol 3-phosphate <=> Glycerone phosphate. sn-Glycerol 3-phosphate + FAD <=> Glycerone phosphate + FADH2 (R00848, EC 1.1.5.3). Catalysed by glycerol-3-phosphate dehydrogenase: A9798_00885, A9798_01880; glycerol-3-phosphate dehydrogenase subunit B: A9798_01885.
* sn-Glycerol 3-phosphate => 1-Acyl-sn-glycerol 3-phosphate. sn-Glycerol 3-phosphate + Acyl-CoA <=> 1-Acyl-sn-glycerol 3-phosphate + CoA (R00851, EC 2.3.1.15). Catalysed by glycerol-3-phosphate O-acyltransferase: A9798_15705.
* sn-Glycerol 3-phosphate => 1-Acyl-sn-glycerol 3-phosphate. Acyl phosphate + sn-Glycerol 3-phosphate <=> 1-Acyl-sn-glycerol 3-phosphate + Orthophosphate (R12241, EC 2.3.1.275). Catalysed by acyl phosphate:glycerol-3-phosphate acyltransferase: A9798_14210.
* Phosphatidylserine => 2-Acyl-sn-glycero-3-phosphoserine. Phosphatidylserine + H2O <=> 2-Acyl-sn-glycero-3-phosphoserine + Fatty acid (R04034, EC 3.1.1.32). Catalysed by phospholipase A1/A2: A9798_16170.
* Phosphatidylethanolamine => 1-Acyl-sn-glycero-3-phosphoethanolamine. Phosphatidylethanolamine + H2O <=> 1-Acyl-sn-glycero-3-phosphoethanolamine + Fatty acid (R02053, EC 3.1.1.4). Catalysed by phospholipase A1/A2: A9798_16170.
* sn-Glycero-3-phosphoethanolamine => Ethanolamine + sn-Glycerol 3-phosphate. sn-Glycero-3-phosphoethanolamine + H2O <=> Ethanolamine + sn-Glycerol 3-phosphate (R01470, EC 3.1.4.46). Catalysed by glycerophosphoryl diester phosphodiesterase: A9798_00860, A9798_01870.
* Phosphatidylethanolamine => 2-Acyl-sn-glycero-3-phosphoethanolamine. Phosphatidylethanolamine + H2O <=> 2-Acyl-sn-glycero-3-phosphoethanolamine + Fatty acid (R02054, EC 3.1.1.32). Catalysed by phospholipase A1/A2: A9798_16170.
* 2-Acyl-sn-glycero-3-phosphoethanolamine => Phosphatidylethanolamine. Acyl-[acyl-carrier protein] + 2-Acyl-sn-glycero-3-phosphoethanolamine <=> Acyl-carrier protein + Phosphatidylethanolamine (R04864, EC 2.3.1.40). Catalysed by acyl-[acyl-carrier-protein]-phospholipid O-acyltransferase / long-chain-fatty-acid--[acyl-carrier-protein] ligase: A9798_02760.
* CDP-diacylglycerol => Phosphatidate. CDP-diacylglycerol + H2O <=> CMP + Phosphatidate (R01797, EC 3.6.1.26). Catalysed by CDP-diacylglycerol pyrophosphatase: A9798_00585.
* CDP-diacylglycerol => Phosphatidylglycerophosphate. CDP-diacylglycerol + sn-Glycerol 3-phosphate <=> CMP + Phosphatidylglycerophosphate (R01801, EC 2.7.8.5). Catalysed by CDP-diacylglycerol---glycerol-3-phosphate 3-phosphatidyltransferase: A9798_06755.
* Phosphatidylglycerophosphate => Phosphatidylglycerol. Phosphatidylglycerophosphate + H2O <=> Phosphatidylglycerol + Orthophosphate (R02029, EC 3.1.3.27). Catalysed by phosphatidylglycerophosphatase A: A9798_11910; phosphatidylglycerophosphatase C: A9798_12715.
* Phosphatidylglycerol => Cardiolipin. 2 Phosphatidylglycerol <=> Cardiolipin + Glycerol (R07390, EC 2.7.8.-). Catalysed by cardiolipin synthase A/B: A9798_09425.

## Other genes on the map
* A9798_00730: lysophospholipase [K01048; EC 3.1.1.5]

Name of this pathway: Glycerophospholipid metabolism - Edwardsiella hoshinae
KEGG pathway eho00564
Class: Metabolism > Lipid metabolism

## Modules complete in this genome
* Phosphatidylethanolamine (PE) biosynthesis, PA => PS => PE (M00093)
